Tetrahydrofolate interconversion in Hymenobacter taeanensis

Class: One-carbon metabolism. Proteins placed by automatic annotation (unreviewed entries).

Member: glycine hydroxymethyltransferase (EC 2.1.2.1). Genes: glyA (HMJ29_07300, A0A6M6BG73)
  (6R)-5,10-methylene-5,6,7,8-tetrahydrofolate + glycine + H2O = (6S)-5,6,7,8-tetrahydrofolate + L-serine [RHEA:15481]
Member: methylenetetrahydrofolate reductase (NADH) (EC 1.5.1.54); methylenetetrahydrofolate reductase [NAD(P)H] (EC 1.5.1.20). Genes: metF (HMJ29_06275, A0A6M6BFP7)
  (6S)-5-methyl-5,6,7,8-tetrahydrofolate + NAD(+) = (6R)-5,10-methylene-5,6,7,8-tetrahydrofolate + NADH + H(+) [RHEA:19821]
Member: methylenetetrahydrofolate dehydrogenase (NADP(+)) (EC 1.5.1.5); methenyltetrahydrofolate cyclohydrolase (EC 3.5.4.9). Genes: folD (HMJ29_17120, A0A6M6BNA0)
  (6R)-5,10-methylene-5,6,7,8-tetrahydrofolate + NADP(+) = (6R)-5,10-methenyltetrahydrofolate + NADPH [RHEA:22812]
  (6R)-5,10-methenyltetrahydrofolate + H2O = (6R)-10-formyltetrahydrofolate + H(+) [RHEA:23700]
